One subsystem of EMBL GEMs Paenibacillus popilliae ATCC 14706, a genome-scale metabolic model of Paenibacillus popilliae ATCC 14706: 3 reactions and 5 genes.
The model file names no subsystems; reactions are grouped by the subsystem or pathway that their identifiers have in BiGG, VMH, KEGG or MetaCyc, so a group may be only a fragment of its pathway.

1. Glutamine synthetase, EC 6.3.1.2
   ATP + L-Glutamate + Ammonium => ADP + L-Glutamine + H+ + Phosphate  (cytosol)
   Genes: WP_006283952.1 or WP_006286228.1

2. Glutamate synthase (NADPH), EC 1.4.1.13
   2-Oxoglutarate + L-Glutamine + H+ + NADPH => 2 L-Glutamate + NADP+  (cytosol)
   Genes: WP_006286038.1 and WP_006287522.1

3. Glutamate dehydrogenase  NAD, EC 1.4.1.4
   L-Glutamate + H2O + NAD+ => 2-Oxoglutarate + H+ + NADH + Ammonium  (cytosol)
   Genes: WP_006285254.1

Subsystem: Glutamate metabolism